DNA replication in Mycolicibacterium obuense

Class: Genetic information processing. Proteins placed by automatic annotation (unreviewed entries).

Member: ribonucleoside-diphosphate reductase (EC 1.17.4.1). Genes: WN67_13855 (A0A0J6VFK1), WN67_13825 (A0A0M2JWF7)
  a 2'-deoxyribonucleoside 5'-diphosphate + [thioredoxin]-disulfide + H2O = a ribonucleoside 5'-diphosphate + [thioredoxin]-dithiol [RHEA:23252]
